1,2-propanediol degradation in Xylanibacillus composti

Class: Polyol metabolism. Proteins placed by automatic annotation (unreviewed entries).

Member: phosphate propanoyltransferase (EC 2.3.1.222). Genes: XYCOK13_38180 (A0A8J4H541)
  propanoyl-CoA + phosphate = propanoyl phosphate + CoA [RHEA:28046]
